Entner-Doudoroff pathway in Limnohabitans 63ED37-2

Genome GCF_001412535.1 (Betaproteobacteria); 1 of 1 orthologous groups present.

- Eda, 2-keto-3-deoxy-6-phosphogluconate aldolase (COG0800; EC 4.1.2.14): L63ED372_RS04545 (WP_062403844.1, 215 aa), L63ED372_RS04595 (WP_082431591.1, 217 aa)
  2-dehydro-3-deoxy-6-phospho-D-gluconate = D-glyceraldehyde 3-phosphate + pyruvate
